A KEGG organism pathway
Organism: Staphylococcus kloosii (Prokaryotes > Bacteria > Bacilli > Staphylococcus)
Projected from a reference pathway through KEGG orthologs, so not all of it need apply to this organism.

Reaction sequence 1:
(1) Pyruvate => (S)-2-Acetolactate. (S)-2-Acetolactate + CO2 <=> 2 Pyruvate (R00226, EC 2.2.1.6). Catalysed by acetolactate synthase I/II/III large subunit: ilvB (C7J89_05695); acetolactate synthase I/III small subunit: ilvN (C7J89_05690).
(2) (S)-2-Acetolactate <=> 3-Hydroxy-3-methyl-2-oxobutanoic acid (R05071, EC 1.1.1.86). Catalysed by ketol-acid reductoisomerase: C7J89_05685.
(3) 3-Hydroxy-3-methyl-2-oxobutanoic acid <=> (R)-2,3-Dihydroxy-3-methylbutanoate. (R)-2,3-Dihydroxy-3-methylbutanoate + NADP+ <=> 3-Hydroxy-3-methyl-2-oxobutanoic acid + NADPH + H+ (R04440, EC 1.1.1.86). Catalysed by ketol-acid reductoisomerase: C7J89_05685.
* Alternative to steps 2-3: (S)-2-Acetolactate => (R)-2,3-Dihydroxy-3-methylbutanoate. (R)-2,3-Dihydroxy-3-methylbutanoate + NADP+ <=> (S)-2-Acetolactate + NADPH + H+ (R04439, EC 1.1.1.86). Catalysed by ketol-acid reductoisomerase: C7J89_05685.
(4) (R)-2,3-Dihydroxy-3-methylbutanoate => 3-Methyl-2-oxobutanoic acid. (R)-2,3-Dihydroxy-3-methylbutanoate <=> 3-Methyl-2-oxobutanoic acid + H2O (R04441, EC 4.2.1.9). Catalysed by dihydroxy-acid dehydratase: ilvD (C7J89_02660), ilvD (C7J89_05700).
(5) 3-Methyl-2-oxobutanoic acid => L-Valine. L-Valine + 2-Oxoglutarate <=> 3-Methyl-2-oxobutanoic acid + L-Glutamate (R01214, EC 2.6.1.42). Catalysed by branched-chain amino acid aminotransferase: C7J89_12670.
(6) New starting compound: 2-Oxobutanoate => (S)-2-Aceto-2-hydroxybutanoate. Pyruvate + 2-Oxobutanoate <=> (S)-2-Aceto-2-hydroxybutanoate + CO2 (R08648, EC 2.2.1.6). Catalysed by acetolactate synthase I/II/III large subunit: ilvB; acetolactate synthase I/III small subunit: ilvN.
(7) (S)-2-Aceto-2-hydroxybutanoate <=> (R)-3-Hydroxy-3-methyl-2-oxopentanoate (R05069, EC 1.1.1.86). Catalysed by ketol-acid reductoisomerase: C7J89_05685.
(8) (R)-3-Hydroxy-3-methyl-2-oxopentanoate <=> (R)-2,3-Dihydroxy-3-methylpentanoate. (R)-2,3-Dihydroxy-3-methylpentanoate + NADP+ <=> (R)-3-Hydroxy-3-methyl-2-oxopentanoate + NADPH + H+ (R05068, EC 1.1.1.86). Catalysed by ketol-acid reductoisomerase: C7J89_05685.
(9) (R)-2,3-Dihydroxy-3-methylpentanoate => (S)-3-Methyl-2-oxopentanoic acid. (R)-2,3-Dihydroxy-3-methylpentanoate <=> (S)-3-Methyl-2-oxopentanoic acid + H2O (R05070, EC 4.2.1.9). Catalysed by dihydroxy-acid dehydratase: ilvD.
(10) (S)-3-Methyl-2-oxopentanoic acid => L-Isoleucine. L-Isoleucine + 2-Oxoglutarate <=> (S)-3-Methyl-2-oxopentanoic acid + L-Glutamate (R02199, EC 2.6.1.42). Catalysed by branched-chain amino acid aminotransferase: C7J89_12670.

Reaction sequence 2:
(1) 3-Methyl-2-oxobutanoic acid + Acetyl-CoA => alpha-Isopropylmalate. alpha-Isopropylmalate + CoA <=> Acetyl-CoA + 3-Methyl-2-oxobutanoic acid + H2O (R01213, EC 2.3.3.13). Catalysed by 2-isopropylmalate synthase: C7J89_05680.
(2) alpha-Isopropylmalate <=> (2R,3S)-3-Isopropylmalate. alpha-Isopropylmalate <=> 2-Isopropylmaleate + H2O (R03968, EC 4.2.1.33). Catalysed by 3-isopropylmalate/(R)-2-methylmalate dehydratase large subunit: leuC (C7J89_05670); 3-isopropylmalate/(R)-2-methylmalate dehydratase small subunit: leuD (C7J89_05665). Then: (2R,3S)-3-Isopropylmalate <=> 2-Isopropylmaleate + H2O (R04001, EC 4.2.1.33). Catalysed by 3-isopropylmalate/(R)-2-methylmalate dehydratase large subunit: leuC; 3-isopropylmalate/(R)-2-methylmalate dehydratase small subunit: leuD.
(3) (2R,3S)-3-Isopropylmalate => 4-Methyl-2-oxopentanoate. (2R,3S)-3-Isopropylmalate + NAD+ <=> (2S)-2-Isopropyl-3-oxosuccinate + NADH + H+ (R04426, EC 1.1.1.85). Catalysed by 3-isopropylmalate dehydrogenase: leuB (C7J89_05675). Then: 4-Methyl-2-oxopentanoate + CO2 <=> (2S)-2-Isopropyl-3-oxosuccinate (R01652). Non-enzymatic.

Reaction sequence 3 (genes listed for only part of it):
(1) Pyruvate => (R)-2-Methylmalate. Reaction R07399. No gene is listed for this step.
(2) (R)-2-Methylmalate => 2-Methylmaleate. (R)-2-Methylmalate <=> 2-Methylmaleate + H2O (R03896, EC 4.2.1.35). Catalysed by 3-isopropylmalate/(R)-2-methylmalate dehydratase large subunit: leuC; 3-isopropylmalate/(R)-2-methylmalate dehydratase small subunit: leuD.
(3) 2-Methylmaleate => D-erythro-3-Methylmalate. 2-Methylmaleate + H2O <=> D-erythro-3-Methylmalate (R03898, EC 4.2.1.35). Catalysed by 3-isopropylmalate/(R)-2-methylmalate dehydratase large subunit: leuC; 3-isopropylmalate/(R)-2-methylmalate dehydratase small subunit: leuD.
(4) D-erythro-3-Methylmalate => 2-Oxobutanoate. 2-Oxobutanoate + CO2 + NADH + H+ <=> D-erythro-3-Methylmalate + NAD+ (R00994, EC 1.1.1.85). Catalysed by 3-isopropylmalate dehydrogenase: leuB.

Further reactions:
* L-Threonine => 2-Oxobutanoate. L-Threonine <=> 2-Oxobutanoate + Ammonia (R00996, EC 4.3.1.19). Catalysed by threonine dehydratase: C7J89_05660.
* L-Leucine <=> 4-Methyl-2-oxopentanoate. L-Leucine + 2-Oxoglutarate <=> 4-Methyl-2-oxopentanoate + L-Glutamate (R01090, EC 2.6.1.42). Catalysed by branched-chain amino acid aminotransferase: C7J89_12670.

Name of this pathway: Valine, leucine and isoleucine biosynthesis - Staphylococcus kloosii
KEGG pathway skl00290
Class: Metabolism > Amino acid metabolism

Modules complete in this genome:
* Valine/isoleucine biosynthesis, pyruvate => valine / 2-oxobutanoate => isoleucine (M00019)
* Isoleucine biosynthesis, threonine => 2-oxobutanoate => isoleucine (M00570)
* Leucine biosynthesis, 2-oxoisovalerate => 2-oxoisocaproate (M00432)
